Organism: Thermogutta terrifontis. Proteins placed by automatic annotation (unreviewed entries).

Sub-pathway: D-ribose 5-phosphate from beta-D-ribopyranose
Step 2 of 2: ribokinase (EC 2.7.1.15). Genes: rbsK (THTE_2250, A0A286RFZ3)
  D-ribose + ATP = D-ribose 5-phosphate + ADP + H(+) [RHEA:13697]

Pathway: D-ribose degradation (carbohydrate metabolism) in Thermogutta terrifontis.
